S-adenosyl-L-methionine biosynthesis in Candidatus Jidaibacter acanthamoebae

Class: Amino-acid biosynthesis. Proteins placed by automatic annotation (unreviewed entries).

Sub-pathway: S-adenosyl-L-methionine from L-methionine
Step 1 of 1: methionine adenosyltransferase (EC 2.5.1.6). Genes: metK_2 (NF27_JF00040, A0A0C1MW75)
  L-methionine + ATP + H2O = S-adenosyl-L-methionine + phosphate + diphosphate [RHEA:21080]
